A KEGG organism pathway
Organism: Primulina eburnea (Eukaryotes > Plants > Eudicots > African violet family)
The steps and any description are KEGG's general ones. This genome's genes are matched to them by orthology.

Interactions and regulation (reference wiring, genes placed by orthology):
* 140807622 [CHMP5]/140817149 [CHMP5]/140817186 [CHMP5] binds 140823179 [VPS4]/140840006 [VPS4]/140842389 [VPS4].
* 140823179 [VPS4]/140840006 [VPS4]/140842389 [VPS4] binds 140828930 [VTA1].
* 140804311 [CHMP7]/140821265 [CHMP7] binds 140812558 [CHMP4A_B] group (140812558 [CHMP4A_B], 140818609 [CHMP4A_B], 140825892 [CHMP4A_B], 140831958 [CHMP4A_B], 140834383 [CHMP4A_B]).
* 140812558 [CHMP4A_B] group binds 140830494 [PDCD6IP]/140835405 [PDCD6IP]/140837237 [PDCD6IP].
* 140829210 [CHMP1]/140834928 [CHMP1] binds the complex of 140823179 [VPS4]/140840006 [VPS4]/140842389 [VPS4] + 140828930 [VTA1] and 140818235 [CHMP2A] group (140818235 [CHMP2A], 140825849 [CHMP2A], 140836676 [CHMP2A], 140830453 [CHMP2B], 140833779 [CHMP2B]).

Genes:
* 140804178: LOW QUALITY PROTEIN: phosphatidylinositol 4-phosphate 5-kinase 9-like [K00889; EC 2.7.1.68]
* 140807160: phosphatidylinositol 4-phosphate 5-kinase 1-like [K00889; EC 2.7.1.68]
* 140809744: phosphatidylinositol 4-phosphate 5-kinase 1-like [K00889; EC 2.7.1.68]
* 140811605: phosphatidylinositol 4-phosphate 5-kinase 1-like [K00889; EC 2.7.1.68]
* 140816521: phosphatidylinositol 4-phosphate 5-kinase 1-like [K00889; EC 2.7.1.68]
* 140817781: phosphatidylinositol 4-phosphate 5-kinase 9-like [K00889; EC 2.7.1.68]
* 140818828: phosphatidylinositol 4-phosphate 5-kinase 6-like isoform X1 [K00889; EC 2.7.1.68]
* 140819458: phosphatidylinositol 4-phosphate 5-kinase 1-like [K00889; EC 2.7.1.68]
* 140822082: phosphatidylinositol 4-phosphate 5-kinase 6-like isoform X1 [K00889; EC 2.7.1.68]
* 140825669: phosphatidylinositol 4-phosphate 5-kinase 1-like [K00889; EC 2.7.1.68]
* 140826770: phosphatidylinositol 4-phosphate 5-kinase 6-like isoform X1 [K00889; EC 2.7.1.68]
* 140827182: phosphatidylinositol 4-phosphate 5-kinase 5-like [K00889; EC 2.7.1.68]
* 140832558: phosphatidylinositol 4-phosphate 5-kinase 1-like [K00889; EC 2.7.1.68]
* 140837485: phosphatidylinositol 4-phosphate 5-kinase 1-like [K00889; EC 2.7.1.68]
* 140805949: phospholipase
* delta-like: phospholipase D1/2 [K01115; EC 3.1.4.4]
* 140809222: phospholipase
* gamma: 1-like isoform X1 [K01115; EC 3.1.4.4]
* 140811702: LOW QUALITY PROTEIN: phospholipase
* beta: 1-like [K01115; EC 3.1.4.4]
* 140813049: phospholipase
* 140817767: phospholipase
* alpha: 1-like [K01115; EC 3.1.4.4]
* 140820273: phospholipase
* 140823418: phospholipase
* 140825193: LOW QUALITY PROTEIN: phospholipase
* 140825927: phospholipase
* 140830233: LOW QUALITY PROTEIN: phospholipase
* zeta: 1-like [K01115; EC 3.1.4.4]
* 140833131: phospholipase
* 140834329: phospholipase
* 140838366: phospholipase
* 140841161: phospholipase
* 140842728: phospholipase
* 140807025: dynamin-2A-like [K01528; EC 3.6.5.5]
* 140817421: dynamin-2A-like isoform X1 [K01528; EC 3.6.5.5]
* 140819035: dynamin-2A-like isoform X1 [K01528; EC 3.6.5.5]
* 140819298: dynamin-2A-like isoform X1 [K01528; EC 3.6.5.5]
* 140837498: dynamin-2A-like [K01528; EC 3.6.5.5]
* 140804930: clathrin heavy chain 1-like [K04646]
* 140807207: clathrin heavy chain 1 [K04646]
* 140824867: clathrin heavy chain 1-like [K04646]
* 140827210: clathrin heavy chain 1-like isoform X1 [K04646]
* 140809854: AP-2 complex subunit alpha-1-like isoform X1 [K11824]
* 140834536: AP-2 complex subunit alpha-1-like isoform X1 [K11824]
* 140811739: AP-2 complex subunit mu [K11826]
* 140813964: AP-2 complex subunit mu-like [K11826]
* 140806587: AP-2 complex subunit sigma-like [K11827]
* 140816389: AP-2 complex subunit sigma [K11827]
* 140808043: ENTH domain-containing protein C794.11c-like [K12471]
* 140811828: clathrin interactor EPSIN 1 [K12471]
* 140823068: ENTH domain-containing protein C794.11c isoform X1 [K12471]
* 140827733: clathrin interactor EPSIN 3-like isoform X1 [K12471]
* 140827735: clathrin interactor EPSIN 3-like [K12471]
* 140833061: clathrin interactor EPSIN 3-like isoform X1 [K12471]
* 140840427: uncharacterized protein [K12471]
* 140810370: protein EARLY-RESPONSIVE TO DEHYDRATION 7, chloroplastic-like [K19366]
* 140836460: protein EARLY-RESPONSIVE TO DEHYDRATION 7, chloroplastic-like [K19366]
* 140841804: protein EARLY-RESPONSIVE TO DEHYDRATION 7, chloroplastic-like [K19366]
* 140821957: actin-related protein 2 isoform X1 [K17260]
* 140807102: actin-related protein 3-like isoform X1 [K18584]
* 140816255: actin-related protein 3-like [K18584]
* 140812604: actin-related protein 2/3 complex subunit 1A-like [K05757]
* 140821033: actin-related protein 2/3 complex subunit 2A isoform X1 [K05758]
* 140833001: actin-related protein 2/3 complex subunit 2B [K05758]
* 140825398: actin-related protein 2/3 complex subunit 3-like isoform X1 [K05756]
* 140832266: actin-related protein 2/3 complex subunit 3 isoform X1 [K05756]
* 140835150: actin-related protein 2/3 complex subunit 4 [K05755]
* 140823410: actin-related protein 2/3 complex subunit 5A isoform X1 [K05754]
* 140806879: heat shock 70 kDa protein 18-like [K03283]
* 140806882: heat shock cognate 70 kDa protein-like [K03283]
* 140807124: heat shock cognate 70 kDa protein 2-like [K03283]
* 140807553: heat shock cognate 70 kDa protein-like [K03283]
* 140807575: heat shock cognate 70 kDa protein-like [K03283]
* 140807707: heat shock cognate 70 kDa protein-like [K03283]
* 140807783: heat shock cognate 70 kDa protein-like [K03283]
* 140807789: heat shock cognate 70 kDa protein-like [K03283]
* 140808083: heat shock cognate 70 kDa protein-like [K03283]
* 140808097: heat shock cognate 70 kDa protein-like [K03283]
* 140808180: heat shock cognate 70 kDa protein-like [K03283]
* 140808358: heat shock cognate 70 kDa protein-like [K03283]
* 140813793: stromal 70 kDa heat shock-related protein, chloroplastic-like [K03283]
* 140813871: stromal 70 kDa heat shock-related protein, chloroplastic-like [K03283]
* 140821169: heat shock cognate 70 kDa protein 2 [K03283]
* 140823895: stromal 70 kDa heat shock-related protein, chloroplastic-like [K03283]
* 140824494: heat shock cognate 70 kDa protein-like [K03283]
* 140825571: heat shock cognate 70 kDa protein 2-like [K03283]
* 140826003: heat shock 70 kDa protein-like [K03283]
* 140826371: heat shock cognate 70 kDa protein-like [K03283]
* 140826374: heat shock cognate 70 kDa protein-like [K03283]
* 140832453: heat shock cognate 70 kDa protein 2-like [K03283]
* 140839871: heat shock cognate 70 kDa protein 2-like [K03283]
* 140841990: stromal 70 kDa heat shock-related protein, chloroplastic [K03283]
* 140809045: F-actin-capping protein subunit alpha [K10364]
* 140832829: F-actin-capping protein subunit beta [K10365]
* 140803238: vacuolar protein sorting-associated protein 29 [K18467]
* 140819528: vacuolar protein sorting-associated protein 29-like [K18467]
* 140804598: vacuolar protein sorting-associated protein 26B [K18466]
* 140817580: vacuolar protein sorting-associated protein 26A-like [K18466]
* 140819319: vacuolar protein sorting-associated protein 26B-like isoform X1 [K18466]
* 140808659: vacuolar protein sorting-associated protein 35B-like [K18468]
* 140836464: vacuolar protein sorting-associated protein 35A-like isoform X1 [K18468]
* 140822901: AMSH-like ubiquitin thioesterase 1 [K11866; EC 3.4.19.12]
* 140830786: AMSH-like ubiquitin thioesterase 3 isoform X1 [K11866; EC 3.4.19.12]
* 140832942: AMSH-like ubiquitin thioesterase 2 isoform X1 [K11866; EC 3.4.19.12]
* 140833923: AMSH-like ubiquitin thioesterase 3 isoform X1 [K11866; EC 3.4.19.12]
* 140837131: AMSH-like ubiquitin thioesterase 2 isoform X1 [K11866; EC 3.4.19.12]
* 140809680: ras-related protein Rab7-like [K07897; EC 3.6.5.2]
* 140810559: ras-related protein Rab7-like [K07897; EC 3.6.5.2]
* 140814314: ras-related protein Rab7-like [K07897; EC 3.6.5.2]
* 140820831: ras-related protein Rab7-like [K07897; EC 3.6.5.2]
* 140827511: ras-related protein Rab7 [K07897; EC 3.6.5.2]
* 140836077: ras-related protein Rab7-like [K07897; EC 3.6.5.2]
* 140842371: ras-related protein Rab7 [K07897; EC 3.6.5.2]
* 140807659: protein ELC-like [K12183]
* 140829650: protein ELC-like [K12183]
* 140829042: vacuolar protein sorting-associated protein 28 homolog 1 [K12184]
* 140834786: vacuolar protein sorting-associated protein 28 homolog 2-like [K12184]
* 140839791: vacuolar protein-sorting-associated protein 37 homolog 1-like [K12185]
* 140842594: vacuolar protein-sorting-associated protein 37 homolog 1-like isoform X1 [K12185]
* 140812717: vacuolar protein sorting-associated protein 22 homolog 1 [K12188]
* 140811810: vacuolar protein sorting-associated protein 36 [K12190]
* 140825127: vacuolar protein sorting-associated protein 25 isoform X1 [K12189]
* 140832051: vacuolar protein sorting-associated protein 25-like isoform X1 [K12189]
* 140811895: vacuolar protein sorting-associated protein 20 homolog 2-like [K12195]
* 140823089: vacuolar protein sorting-associated protein 20 homolog 1-like [K12195]
* 140812558: vacuolar protein sorting-associated protein 32 homolog 1-like [K12194]
* 140818609: vacuolar protein sorting-associated protein 32 homolog 2-like [K12194]
* 140825892: vacuolar protein sorting-associated protein 32 homolog 2-like [K12194]
* 140831958: vacuolar protein sorting-associated protein 32 homolog 1-like [K12194]
* 140834383: vacuolar protein sorting-associated protein 32 homolog 1-like [K12194]
* 140810129: vacuolar protein sorting-associated protein 24 homolog 1-like [K12193]
* 140834710: vacuolar protein sorting-associated protein 24 homolog 1-like [K12193]
* 140818235: vacuolar protein sorting-associated protein 2 homolog 1-like [K12191]
* 140825849: vacuolar protein sorting-associated protein 2 homolog 1 [K12191]
* 140836676: vacuolar protein sorting-associated protein 2 homolog 2-like [K12191]
* 140830453: vacuolar protein sorting-associated protein 2 homolog 3-like [K12192]
* 140833779: vacuolar protein sorting-associated protein 2 homolog 3-like [K12192]
* 140804311: LOW QUALITY PROTEIN: uncharacterized protein [K15053]
* 140821265: uncharacterized protein isoform X1 [K15053]
* 140823179: protein SUPPRESSOR OF K(+) TRANSPORT GROWTH DEFECT 1-like [K12196]
* 140840006: protein SUPPRESSOR OF K(+) TRANSPORT GROWTH DEFECT 1-like isoform X1 [K12196]
* 140842389: protein SUPPRESSOR OF K(+) TRANSPORT GROWTH DEFECT 1 [K12196]
* 140828930: protein HOMOLOG OF MAMMALIAN LYST-INTERACTING PROTEIN 5 [K12199]
* 140829210: ESCRT-related protein CHMP1B [K12197]
* 140834928: ESCRT-related protein CHMP1B-like [K12197]
* 140807622: vacuolar protein sorting-associated protein 60.1-like [K12198]
* 140817149: vacuolar protein sorting-associated protein 60.1-like [K12198]
* 140817186: vacuolar protein sorting-associated protein 60.1-like [K12198]
* 140830494: vacuolar-sorting protein BRO1-like isoform X1 [K12200]
* 140835405: LOW QUALITY PROTEIN: vacuolar-sorting protein BRO1-like [K12200]
* 140837237: vacuolar-sorting protein BRO1-like [K12200]
* 140825206: uncharacterized protein [K19367]
* 140832115: uncharacterized protein isoform X1 [K19367]
* 140839761: sorting nexin 1-like isoform X1 [K17917]
* 140842619: sorting nexin 1-like isoform X1 [K17917]
* 140804360: ras-related protein RABF1 isoform X1 [K07887]
* 140805069: ras-related protein RABF2a-like [K07887]
* 140805329: ras-related protein RHN1-like isoform X1 [K07887]
* 140820768: ras-related protein RABF1-like isoform X1 [K07887]
* 140821412: ras-related protein RABF2a-like [K07887]
* 140836667: ras-related protein RABF2a [K07887]
* 140838635: ras-related protein RHN1-like isoform X1 [K07887]
* 140813326: EH domain-containing protein 1-like [K12483]
* 140821215: EH domain-containing protein 1-like isoform X1 [K12483]
* 140822548: EH domain-containing protein 1-like isoform X1 [K12483]
* 140836817: EH domain-containing protein 1-like [K12483]
* 140836919: EH domain-containing protein 1-like [K12483]
* 140839342: EH domain-containing protein 1-like [K12483]
* 140819364: vacuolar protein sorting-associated protein 45 homolog [K12479]
* 140820472: ras-related protein RABE1c isoform X1 [K07901]
* 140821165: ras-related protein RABE1a [K07901]
* 140830972: ras-related protein RABE1c-like isoform X1 [K07901]
* 140834049: ras-related protein RABE1c-like [K07901]
* 140834054: ras-related protein RABE1c-like [K07901]
* 140839864: ras-related protein RABE1c isoform X1 [K07901]
* 140842528: ras-related protein RABE1c-like isoform X1 [K07901]
* 140809350: ras-related protein Rab11C [K07904]
* 140811626: ras-related protein RABA2a-like [K07904]
* 140811806: ras-related protein RABA1f-like [K07904]
* 140812142: ras-related protein RABA1d-like [K07904]
* 140813954: ras-related protein RABA1f [K07904]
* 140813959: ras-related protein RABA2a [K07904]
* 140815711: ras-related protein RABA1d-like [K07904]
* 140824220: ras-related protein Rab2BV-like [K07904]
* 140830143: ras-related protein YPT3-like [K07904]
* 140833970: ras-related protein YPT3 [K07904]
* 140835667: ras-related protein Rab11C-like [K07904]
* 140836558: ras-related protein Rab11B [K07904]
* 140836756: ras-related protein RABA1f-like [K07904]
* 140838479: ras-related protein Rab11B-like [K07904]
* 140810140: probable ADP-ribosylation factor GTPase-activating protein AGD11 isoform X1 [K12486]
* 140811833: probable ADP-ribosylation factor GTPase-activating protein AGD11 [K12486]
* 140812026: ADP-ribosylation factor GTPase-activating protein AGD5-like isoform X1 [K12486]
* 140812174: probable ADP-ribosylation factor GTPase-activating protein AGD11 [K12486]
* 140813494: probable ADP-ribosylation factor GTPase-activating protein AGD11 isoform X1 [K12486]
* 140813955: LOW QUALITY PROTEIN: ADP-ribosylation factor GTPase-activating protein AGD5-like [K12486]
* 140822739: ADP-ribosylation factor GTPase-activating protein AGD5-like isoform X1 [K12486]
* 140823024: probable ADP-ribosylation factor GTPase-activating protein AGD15 isoform X1 [K12486]
* 140836690: ADP-ribosylation factor GTPase-activating protein AGD12-like [K12486]
* 140838672: ADP-ribosylation factor GTPase-activating protein AGD12-like [K12486]
* 140808755: ADP-ribosylation factor GTPase-activating protein AGD1-like isoform X1 [K12489]
* 140817521: LOW QUALITY PROTEIN: ADP-ribosylation factor GTPase-activating protein AGD2-like [K12489]
* 140829561: ADP-ribosylation factor GTPase-activating protein AGD3-like [K12489]
* 140837916: ADP-ribosylation factor GTPase-activating protein AGD1-like isoform X1 [K12489]
* 140838104: ADP-ribosylation factor GTPase-activating protein AGD1-like isoform X1 [K12489]
* 140820465: probable ADP-ribosylation factor GTPase-activating protein AGD6 [K12492]
* 140839869: probable ADP-ribosylation factor GTPase-activating protein AGD6 [K12492]
* 140842523: probable ADP-ribosylation factor GTPase-activating protein AGD6 [K12492]
* 140812225: probable ADP-ribosylation factor GTPase-activating protein AGD9 [K12493]
* 140813927: probable ADP-ribosylation factor GTPase-activating protein AGD8 isoform X1 [K12493]
* 140816750: probable ADP-ribosylation factor GTPase-activating protein AGD8 [K12493]
* 140809436: LOW QUALITY PROTEIN: brefeldin A-inhibited guanine nucleotide-exchange protein 2-like [K18442]
* 140826801: brefeldin A-inhibited guanine nucleotide-exchange protein 1-like [K18442]
* 140838782: LOW QUALITY PROTEIN: brefeldin A-inhibited guanine nucleotide-exchange protein 2 [K18442]
* 140806259: LOW QUALITY PROTEIN: ARF guanine-nucleotide exchange factor GNOM-like [K18443]
* 140808712: ARF guanine-nucleotide exchange factor GNOM-like [K18443]
* 140823863: ARF guanine-nucleotide exchange factor GNL2 [K18443]
* 140834749: ARF guanine-nucleotide exchange factor GNOM-like [K18443]
* 140842948: ARF guanine-nucleotide exchange factor GNOM-like [K18443]
* 140802931: ADP-ribosylation factor [K07937]
* 140806323: ADP-ribosylation factor 1-like [K07937]
* 140816938: uncharacterized protein [K07937]
* 140817539: ADP-ribosylation factor 2 isoform X1 [K07937]
* 140817540: ADP-ribosylation factor 2-like isoform X1 [K07937]
* 140819609: ADP-ribosylation factor 2 [K07937]
* 140821608: ADP-ribosylation factor 1-like [K07937]
* 140821704: ADP-ribosylation factor [K07937]
* 140826737: uncharacterized protein [K07937]
* 140826858: ADP-ribosylation factor [K07937]
* 140830113: ADP-ribosylation factor 1-like [K07937]
* 140837133: ADP-ribosylation factor-like [K07937]

This pathway is Endocytosis - Primulina eburnea.
KEGG pathway pebu04144
Class: Cellular Processes > Transport and catabolism

Endocytosis is a mechanism for cells to remove ligands, nutrients, and plasma membrane (PM) proteins, and lipids from the cell surface, bringing them into the cell interior. Transmembrane proteins entering through clathrin-dependent endocytosis (CDE) have sequences in their cytoplasmic domains that bind to the APs (adaptor-related protein complexes) and enable their rapid removal from the PM. In addition to APs and clathrin, there are numerous accessory proteins including dynamin. Depending on the various proteins that enter the endosome membrane, these cargoes are sorted to distinct destinations. Some cargoes, such as nutrient receptors, are recycled back to the PM. Ubiquitylated membrane proteins, such as activated growth-factor receptors, are sorted into intraluminal vesicles and eventually end up in the lysosome lumen via multivesicular endosomes (MVEs). There are distinct mechanisms of clathrin-independent endocytosis (CIE) depending upon the cargo and the cell type.
